Organism: Mycobacterium angelicum. Proteins placed by automatic annotation (unreviewed entries).

Member: dTDP-4-dehydrorhamnose 3,5-epimerase (EC 5.1.3.13). Genes: BST12_10430 (A0A1W9ZWL3)
  dTDP-4-dehydro-6-deoxy-alpha-D-glucose = dTDP-4-dehydro-beta-L-rhamnose [RHEA:16969]
Other members. Genes: BST12_01165 (A0A1X0A8Y2)

Pathway: dTDP-L-rhamnose biosynthesis (carbohydrate biosynthesis) in Mycobacterium angelicum.
